Organism: Miscanthus sinensis
Source: MapMan bin assignment (PLAZA 5.0)

PAF1C initiation and complex (12):
Misin02G120700, Misin07G168500, Misin11G192500, Misin12G193700, Misin03G029400, MisinT531400, Misin01G141700, Misin13G029300, Misin16G076100, MisinT471800, Misin13G090300, Misin09G192000

ELONGATOR complex (14):
Misin11G084300, Misin13G194000, Misin11G118800, Misin01G445200, Misin19G208100, Misin02G442400, Misin01G392300, Misin07G218700, Misin12G085700, Misin02G387500, Misin16G076400, Misin04G011900, Misin12G122100, Misin18G203600

SPT4-SPT5 complex (6):
Misin03G338700, Misin04G362700, Misin07G506900, Misin08G294700, Misin18G088100, Misin19G084500

SPT6-IWS1 complex (7):
Misin05G088300, Misin16G185700, MisinT128000, Misin19G252400, Misin18G239100, Misin19G252500, Misin17G185800

Regulatory protein (2):
Misin18G177800, Misin19G168700

TFIIs factor (2):
Misin02G009500 Misin01G031600

MapMan bin: RNA biosynthesis > RNA polymerase II-dependent transcription > transcription elongation
Identifier: 15.3.5
Parent bin: RNA biosynthesis > RNA polymerase II-dependent transcription
Child terms with annotated genes: RNA biosynthesis > RNA polymerase II-dependent transcription > transcription elongation > PAF1C transcription initiation and elongation complex (12); RNA biosynthesis > RNA polymerase II-dependent transcription > transcription elongation > ELONGATOR transcription elongation complex (14); RNA biosynthesis > RNA polymerase II-dependent transcription > transcription elongation > SPT4-SPT5 transcription elongation complex (6); RNA biosynthesis > RNA polymerase II-dependent transcription > transcription elongation > SPT6-IWS1 transcription elongation complex (7); RNA biosynthesis > RNA polymerase II-dependent transcription > transcription elongation > regulatory protein (MINIYO) (2); RNA biosynthesis > RNA polymerase II-dependent transcription > transcription elongation > TFIIs transcription elongation factor (2)
